A KEGG organism pathway
Organism: Acidithiobacillus caldus ATCC 51756 (Prokaryotes > Bacteria > other Pseudomonadota > Acidithiobacillus)
Derived from the reference map by orthology, which does not show that the pathway is active here.
Only part of this genome's gene assignments is listed here.

[Interactions and regulation (reference wiring, genes placed by orthology)]
- Acaty_c0810 [iscS] activates Acaty_c2086 [moeB].

[Genes]
- Acaty_c0817: tRNA-specific 2-thiouridylase MnmA [K00566; EC 2.8.1.13]
- Acaty_c0888: Molybdenum cofactor biosynthesis protein MoaE [K03635; EC 2.8.1.12]
- Acaty_c2204: Molybdenum cofactor biosynthesis protein MoaC [K03637; EC 4.6.1.17]
- Acaty_c0019: Molybdenum cofactor biosynthesis protein MoaB [K03638; EC 2.7.7.75]
- Acaty_c1372: Molybdenum cofactor biosynthesis protein MoaA [K03639; EC 4.1.99.22]
- Acaty_c2199: Molybdenum cofactor biosynthesis protein MoaA [K03639; EC 4.1.99.22]
- Acaty_c0810: Cysteine desulfurase [K04487; EC 2.8.1.7]
- Acaty_c2086: Sulfur carrier protein adenylyltransferase ThiF [K21029; EC 2.7.7.80]

Name of this pathway: Sulfur relay system - Acidithiobacillus caldus ATCC 51756
KEGG pathway acz04122
Class: Genetic Information Processing > Folding, sorting and degradation
